SRR22360831_bin.6 (ParkinsonLab/Chicken_microbiome): bile acids 3-O-epimerization
Organism: Candidatus Gallimonas intestinigallinarum
4 reactions and 1 gene.

1. 3alpha-Hydroxy-5beta-cholanate:NAD+ oxidoreductase (rxn02890_c0), EC 1.1.1.52
   NAD + Lithocholate <-> H+ + NADH + 3-Oxo-5beta-cholanate  (cytosol)
   Genes: k141_50914_1513_41

2. 3,7,12-trioxo-5beta-cholanate dehydrogenase (rxn21854_c0), EC 1.1.1.52
   NAD + Cholate <-> H+ + NADH + (5beta,7alpha,12alpha)-7,12-dihydroxy-3-oxocholan-24-oate  (cytosol)
   Genes: k141_50914_1513_41

3. 3alpha-hydroxycholanate dehydrogenase (NAD+) utilizing DCA (rxn45097_c0), EC 1.1.1.52
   NAD + Deoxycholate <-> H+ + NADH + (5beta,12alpha)-12-hydroxy-3-oxocholan-24-oate  (cytosol)
   Genes: k141_50914_1513_41

4. 3-alpha hydroxysteroid dehydrogenase, NAD+ dependent (rxn90075_c0), EC 1.1.1.52
   NAD [cytosol] + Cholate [extracellular space] <-> H+ [cytosol] + NADH [cytosol] + (5beta,7alpha,12alpha)-7,12-dihydroxy-3-oxocholan-24-oate [extracellular space]
   Genes: k141_50914_1513_41